Glutathione metabolism in Candida dubliniensis CD36

Class: Sulfur metabolism. Proteins placed by automatic annotation (unreviewed entries).

Member: gamma-glutamyltransferase (EC 2.3.2.2); glutathione gamma-glutamate hydrolase (EC 3.4.19.13). Genes: Cd36_00480 (B9W6K6)
  an N-terminal (5-L-glutamyl)-[peptide] + an alpha-amino acid = 5-L-glutamyl amino acid + an N-terminal L-alpha-aminoacyl-[peptide] [RHEA:23904]
  an S-substituted glutathione + H2O = an S-substituted L-cysteinylglycine + L-glutamate [RHEA:59468]
  glutathione + H2O = L-cysteinylglycine + L-glutamate [RHEA:28807]
